Proline degradation in Staphylothermus hellenicus DSM 12710

Genome GCF_000092465.1 (Crenarchaeota); 1 of 2 orthologous groups present.

- AdhE, Succinate-semialdehyde dehydrogenase (COG1012; EC 1.2.1.16): SHELL_RS03580 (WP_013143043.1, 511 aa)
Not found in this genome: PutA (COG0506)
